MapMan bin: Amino acid metabolism > biosynthesis > glutamate family > glutamate-derived amino acids > arginine
Species: Musa acuminata
Database: MapMan bin assignment (PLAZA 5.0)
Identifier: 4.1.1.1.2
Parent bin: Amino acid metabolism > biosynthesis > glutamate family > glutamate-derived amino acids
Child terms with annotated genes: Amino acid metabolism > biosynthesis > glutamate family > glutamate-derived amino acids > arginine > carbamoyl phosphate synthetase heterodimer (2); Amino acid metabolism > biosynthesis > glutamate family > glutamate-derived amino acids > arginine > ornithine carbamoyltransferase (1); Amino acid metabolism > biosynthesis > glutamate family > glutamate-derived amino acids > arginine > argininosuccinate synthetase (1); Amino acid metabolism > biosynthesis > glutamate family > glutamate-derived amino acids > arginine > argininosuccinate lyase (1)

Amino acid metabolism > biosynthesis > glutamate family > glutamate-derived amino acids > arginine > carbamoyl phosphate synthetase heterodimer (2):
Ma06_g20790, Ma03_g27120

Amino acid metabolism > biosynthesis > glutamate family > glutamate-derived amino acids > arginine > ornithine carbamoyltransferase (1):
Ma06_g10580

Amino acid metabolism > biosynthesis > glutamate family > glutamate-derived amino acids > arginine > argininosuccinate synthetase (1):
Ma02_g22830

Amino acid metabolism > biosynthesis > glutamate family > glutamate-derived amino acids > arginine > argininosuccinate lyase (1):
Ma11_g04910
